L-arginine degradation I (arginase pathway)

Organism: Capsella grandiflora
Source: CgrandifloraCyc enzyme list, placed on PMN pathways by enzyme name (computationally predicted pathway/genome database)

Steps:
1. H2O + L-arginine => urea + L-ornithine (EC 3.5.3.1; ARGINASE-RXN)
   enzyme: arginase, encoded by Cagra.8074s0001
2. L-ornithine + 2-oxoglutarate => L-glutamate + L-glutamate 5-semialdehyde (EC 2.6.1.13; ORNITHINE-GLU-AMINOTRANSFERASE-RXN)
   enzyme: ornithine aminotransferase, encoded by Cagra.2097s0031
3. L-glutamate 5-semialdehyde + H2O + NAD+ => L-glutamate + NADH + 2 H+ (EC 1.2.1.88; RXN-14116)
   enzyme: 1-pyrroline-5-carboxylate dehydrogenase, encoded by Cagra.0003s0028, Cagra.10445s0012, Cagra.4003s0040

Genes (5): Cagra.8074s0001, Cagra.2097s0031, Cagra.0003s0028, Cagra.10445s0012, Cagra.4003s0040

Identifier: ARGASEDEG-PWY
Synonyms: L-arginase degradative pathway; L-glutamate biosynthesis
Pathway class: L-arginine Degradation; L-glutamate Biosynthesis
Evidence in the reference record: computational

Summary (from the reference record of this pathway):
General Background Arginase-mediated L-arginine degradation is widely distributed in the biosphere, and is found in all primary kingdoms [PMID 8759304]. The first step in this process, catalyzed by the enzyme arginase, is the hydrolysis of L-arginine to form L-ornithine and urea. There are many variations of the arginase pathway, since the fate of the products of the arginase reaction may be different in different organisms. Variants of arginase-based L-arginine-degradation pathways include arginine degradation I (arginase pathway), arginine degradation VI (arginase 2 pathway), and arginine degradation VII (arginase 3 pathway). About This Pathway This variant is the "classical" arginase pathway, having the widest distribution. The pathway is found in mammals as well as many bacteria. In this pathway L-arginine is converted into L-glutamate in a series of three steps; following the initial step, catalyzed by arginase, L-ornithine is converted to L-glutamate γ-semialdehyde by ornithine aminotransferase (OAT). L-glutamate γ-semialdehyde undergoes a spontaneous conversion to (S)-1-pyrroline-5-carboxylate, which is then converted in the third step, catalyzed by Δ-1-pyrroline-5-carboxylate dehydrogenase, to L-glutamate. In a subsequent step glutamate dehydrogenase (GDH) removes the amino group from L-glutamate, generating 2-oxoglutarate, which is fed to the TCA cycle (see glutamate degradation I). Such conversion into L-glutamate is a common route for the degradation of amino acids, including L-glutamine, L-histidine, and L-proline (see the pathways glutamine degradation I, histidine degradation I and proline degradation). In mammals, the enzymes catalyzing the reactions of this pathway are present in the mitochondrial matrix. There are two isoforms of mammalian arginases - a mitochondrial form, including the humane arginase type 2, and a cytosolic form, which includes the human arginase type 1. The cytosolic arginases, however, are believed to be involved mostly in the urea cycle (see urea cycle) [PMID 6408859], although this notion has been questioned [PMID 15050972]. Human arginases were found in many tissues, including kidney and prostate, brain, skeletal muscle, placenta, lung, mammary gland, macrophage, uterus, testis, and gut [PMID 9256072, 15050972]. In prokaryotes, this pathway is used for the catabolism of L-arginine as either a carbon or a nitrogen source. Arginases have been detected in and characterized from several species, including bacilii [PMID 2029528, 7540694], agrobacteria [PMID 3758074, 3957872], cyanobacteria [PMID 100070, 10648527], Proteus spp. [PMID 4579440], Thermus aquaticus [PMID 64178], and mycobacteria [PMID 13192096]. However, in most of these cases the fate of L-ornithine is not known [PMID 3534538]. In some cases L-arginine can can be utilized by the organism as both carbon and nitrogen source, while in others it is used only as a nitrogen source. In addition, some organisms possess the enzyme urease, which converts the urea formed by arginase into carbon monoxide and ammonia, a favorite nitrogen source. In some strains, such as Bacillus licheniformis, the pathway is subject to strong catabolite repression during growth on glucose [PMID 5674049]. In some strains, the pathway is also subject to nitrogen catabolite repression. Such regulation is species specific and is not universal [PMID 6124533]. Although this pathway was not originally believed to act in plants, later studies provided evidence for its existence [PMID 18419821, 18621980]. For example, in Pinus sylvestris (Scots pine), this pathway appears to be required to provide the glutamate that is needed for glutamine biosynthesis during the early stages of seed germination [PMID 18621980]. However, further work will be required to determine if this is the only pathway that operates in plants, or whether additional pathways such as arginine degradation VI (arginase 2 pathway) can also contribute to arginine degradation [PMID 18419821, 9576796].
